# One carbon pool by folate - Citrobacter portucalensis
KEGG pathway cpot00670
Organism: Citrobacter portucalensis (Prokaryotes > Bacteria > Enterobacteria > Citrobacter)
Genes are placed on KEGG's reference pathway by orthology. The organism may not use every step.
Class: Metabolism > Metabolism of cofactors and vitamins

C1-unit interconversion, prokaryotes (module M00140, partly present)
1. Tetrahydrofolate <=> 5,10-Methylenetetrahydrofolate. 5,10-Methylenetetrahydrofolate + Glycine + H2O <=> Tetrahydrofolate + L-Serine (R00945, EC 2.1.2.1). Catalysed by glycine hydroxymethyltransferase: FOB25_17715.
2. 5,10-Methylenetetrahydrofolate <=> 5,10-Methenyltetrahydrofolate. 5,10-Methylenetetrahydrofolate + NADP+ <=> 5,10-Methenyltetrahydrofolate + NADPH (R01220, EC 1.5.1.5). Catalysed by methylenetetrahydrofolate dehydrogenase (NADP+) / methenyltetrahydrofolate cyclohydrolase: folD (FOB25_05150).
3. 5,10-Methenyltetrahydrofolate <=> 10-Formyltetrahydrofolate. 5,10-Methenyltetrahydrofolate + H2O <=> 10-Formyltetrahydrofolate + H+ (R01655, EC 3.5.4.9). Catalysed by methylenetetrahydrofolate dehydrogenase (NADP+) / methenyltetrahydrofolate cyclohydrolase: folD.
4. 10-Formyltetrahydrofolate <=> Tetrahydrofolate. Reaction R00943. No gene is listed for this step.

Further reactions
  Betaine aldehyde => Betaine. Betaine aldehyde + NAD+ + H2O <=> Betaine + NADH + 2 H+ (R02565, EC 1.2.1.8). Catalysed by betaine-aldehyde dehydrogenase: FOB25_00855.
  Betaine aldehyde => Betaine. Betaine aldehyde + NADP+ + H2O <=> Betaine + NADPH + 2 H+ (R02566, EC 1.2.1.8). Catalysed by betaine-aldehyde dehydrogenase: FOB25_00855.
  L-Methionine => S-Adenosyl-L-methionine. Orthophosphate + Diphosphate + S-Adenosyl-L-methionine <=> ATP + L-Methionine + H2O (R00177, EC 2.5.1.6). Catalysed by S-adenosylmethionine synthetase: metK (FOB25_15550).
  5-Methyltetrahydrofolate <=> Tetrahydrofolate. 5-Methyltetrahydrofolate + L-Homocysteine <=> Tetrahydrofolate + L-Methionine (R00946, EC 2.1.1.13). Catalysed by 5-methyltetrahydrofolate--homocysteine methyltransferase: metH (FOB25_09850).
  Tetrahydrofolate <=> 5,10-Methylenetetrahydrofolate. [Protein]-S8-aminomethyldihydrolipoyllysine + Tetrahydrofolate <=> Dihydrolipoylprotein + 5,10-Methylenetetrahydrofolate + Ammonia (R04125, EC 2.1.2.10). Catalysed by glycine cleavage system T protein (aminomethyltransferase): gcvT (FOB25_15725).
  5,10-Methylenetetrahydrofolate <=> Dihydrofolate. dUMP + 5,10-Methylenetetrahydrofolate <=> Dihydrofolate + dTMP (R02101, EC 2.1.1.45). Catalysed by thymidylate synthase: thyA (FOB25_16050).
  Dihydrofolate <=> Tetrahydrofolate. Tetrahydrofolate + NAD+ <=> Dihydrofolate + NADH + H+ (R00936, EC 1.5.1.3). Catalysed by dihydrofolate reductase: folA (FOB25_07400); dihydromonapterin reductase / dihydrofolate reductase: folM (FOB25_00320).
  Dihydrofolate <=> Tetrahydrofolate. Tetrahydrofolate + NADP+ <=> Dihydrofolate + NADPH + H+ (R00939, EC 1.5.1.3). Catalysed by dihydrofolate reductase: folA; dihydromonapterin reductase / dihydrofolate reductase: folM.
  5,10-Methylenetetrahydrofolate => 5-Methyltetrahydrofolate. 5-Methyltetrahydrofolate + NAD+ <=> 5,10-Methylenetetrahydrofolate + NADH + H+ (R07168, EC 1.5.1.54). Catalysed by methylenetetrahydrofolate reductase (NADH): metF (FOB25_10240).
  5,10-Methenyltetrahydrofolate => Folinic acid. Folinic acid <=> 5,10-Methenyltetrahydrofolate + H2O (R02300, EC 2.1.2.10). Catalysed by glycine cleavage system T protein (aminomethyltransferase): gcvT.
  Folinic acid => 5,10-Methenyltetrahydrofolate. ATP + Folinic acid + H+ <=> ADP + Orthophosphate + 5,10-Methenyltetrahydrofolate (R02301, EC 6.3.3.2). Catalysed by 5-formyltetrahydrofolate cyclo-ligase: FOB25_15690.
  5,10-Methenyltetrahydrofolate => Tetrahydrofolate. 5'-Phosphoribosylglycinamide + 5,10-Methenyltetrahydrofolate + H2O <=> 5'-Phosphoribosyl-N-formylglycinamide + Tetrahydrofolate (R04326, EC 2.1.2.2). Catalysed by phosphoribosylglycinamide formyltransferase 1: purN (FOB25_18000).
  10-Formyltetrahydrofolate => Tetrahydrofolate. 10-Formyltetrahydrofolate + H2O <=> Formate + Tetrahydrofolate (R00944, EC 3.5.1.10). Catalysed by formyltetrahydrofolate deformylase: purU (FOB25_22250).
  10-Formyltetrahydrofolate <=> Tetrahydrofolate. 10-Formyltetrahydrofolate + 5'-Phosphoribosylglycinamide <=> Tetrahydrofolate + 5'-Phosphoribosyl-N-formylglycinamide (R04325, EC 2.1.2.2). Catalysed by phosphoribosylglycinamide formyltransferase 1: purN.
  10-Formyltetrahydrofolate <=> Tetrahydrofolate. 10-Formyltetrahydrofolate + 1-(5'-Phosphoribosyl)-5-amino-4-imidazolecarboxamide <=> Tetrahydrofolate + 1-(5'-Phosphoribosyl)-5-formamido-4-imidazolecarboxamide (R04560, EC 2.1.2.3). Catalysed by phosphoribosylaminoimidazolecarboxamide formyltransferase / IMP cyclohydrolase: purH (FOB25_09905).
  L-Homocysteine => L-Methionine. S-Methyl-L-methionine + L-Homocysteine <=> 2 L-Methionine (R11063, EC 2.1.1.10). Catalysed by homocysteine S-methyltransferase: mmuM (FOB25_06020).
  Folate => Tetrahydrofolate. Tetrahydrofolate + 2 NAD+ <=> Folate + 2 NADH + 2 H+ (R00937, EC 1.5.1.3). Catalysed by dihydrofolate reductase: folA.
  Folate => Tetrahydrofolate. Tetrahydrofolate + 2 NADP+ <=> Folate + 2 NADPH + 2 H+ (R00940, EC 1.5.1.3). Catalysed by dihydrofolate reductase: folA.
  Folate <=> Dihydrofolate. Dihydrofolate + NAD+ <=> Folate + NADH + H+ (R02235, EC 1.5.1.3). Catalysed by dihydrofolate reductase: folA.
  Folate <=> Dihydrofolate. Dihydrofolate + NADP+ <=> Folate + NADPH + H+ (R02236, EC 1.5.1.3). Catalysed by dihydrofolate reductase: folA.

Other genes on the map
  gcvP (FOB25_15735): aminomethyl-transferring glycine dehydrogenase [K00281; EC 1.4.4.2]
  lpdA (FOB25_07050): dihydrolipoyl dehydrogenase [K00382; EC 1.8.1.4]
  gcvH (FOB25_15730): glycine cleavage system protein GcvH [K02437]

Modules complete in this genome
  Tetrahydrofolate biosynthesis, GTP => THF (M00126)
  Glycine cleavage system (M00621)
